Nicotinate and nicotinamide metabolism - Gordonia pseudamarae
KEGG pathway gpd00760
Organism: Gordonia pseudamarae (Prokaryotes > Bacteria > Actinomycetota > Gordonia)
Projected from a reference pathway through KEGG orthologs, so not all of it need apply to this organism.
Class: Metabolism > Metabolism of cofactors and vitamins

NAD biosynthesis, aspartate => quinolinate => NAD (module M00115, complete in this genome)
Step 1: L-Aspartate => Iminoaspartate. L-Aspartate + Oxygen <=> Iminoaspartate + Hydrogen peroxide (R00481, EC 1.4.3.16). Catalysed by L-aspartate oxidase: nadB (GII33_01250).
Step 2: Iminoaspartate => Quinolinate. Quinolinate + 2 H2O + Orthophosphate <=> Iminoaspartate + Glycerone phosphate (R04292, EC 2.5.1.72). Catalysed by quinolinate synthase: nadA (GII33_13165).
Step 3: Quinolinate => Nicotinate D-ribonucleotide. Nicotinate D-ribonucleotide + Diphosphate + CO2 <=> Quinolinate + 5-Phospho-alpha-D-ribose 1-diphosphate (R03348, EC 2.4.2.19). Catalysed by nicotinate-nucleotide pyrophosphorylase (carboxylating): GII33_13160.
Step 4: Nicotinate D-ribonucleotide <=> Deamino-NAD+. ATP + Nicotinate D-ribonucleotide <=> Diphosphate + Deamino-NAD+ (R03005, EC 2.7.7.18). Catalysed by nicotinate-nucleotide adenylyltransferase: GII33_14500.
Step 5: Deamino-NAD+ => NAD+. ATP + Deamino-NAD+ + L-Glutamine + H2O <=> AMP + Diphosphate + NAD+ + L-Glutamate (R00257, EC 6.3.5.1). Catalysed by NAD+ synthase (glutamine-hydrolysing): GII33_04900.

Further reactions
* Succinate semialdehyde => Succinate. Succinate semialdehyde + NAD+ + H2O <=> Succinate + NADH + H+ (R00713, EC 1.2.1.16). Catalysed by succinate-semialdehyde dehydrogenase / glutarate-semialdehyde dehydrogenase: GII33_10695, GII33_22410.
* Succinate semialdehyde => Succinate. Succinate semialdehyde + NADP+ + H2O <=> Succinate + NADPH + H+ (R00714, EC 1.2.1.16, 1.2.1.79). Catalysed by succinate-semialdehyde dehydrogenase / glutarate-semialdehyde dehydrogenase: GII33_10695, GII33_22410.
* Nicotinate D-ribonucleotide <=> Nicotinate. Nicotinate D-ribonucleotide + Diphosphate + ADP + Orthophosphate <=> Nicotinate + 5-Phospho-alpha-D-ribose 1-diphosphate + ATP + H2O + H+ (R01724, EC 6.3.4.21). Catalysed by nicotinate phosphoribosyltransferase: GII33_08205.
* Nicotinate D-ribonucleoside <=> Nicotinate. Nicotinate D-ribonucleoside + Orthophosphate <=> Nicotinate + alpha-D-Ribose 1-phosphate + H+ (R02295, EC 2.4.2.1). Catalysed by purine-nucleoside phosphorylase: deoD (GII33_10880).
* Deamino-NAD+ => Nicotinate D-ribonucleotide. Deamino-NAD+ + H2O <=> AMP + Nicotinate D-ribonucleotide (R03004, EC 3.6.1.22, 3.6.1.9). Catalysed by NAD+ diphosphatase: nudC (GII33_16540); nucleoside triphosphate diphosphatase: GII33_06290.
* Nicotinamide => Nicotinate. Nicotinamide + H2O <=> Nicotinate + Ammonia (R01268, EC 3.5.1.19). Catalysed by nicotinamidase/pyrazinamidase: GII33_08200.
* NAD+ => Nicotinamide D-ribonucleotide. NAD+ + H2O <=> AMP + Nicotinamide D-ribonucleotide (R00103, EC 3.6.1.22, 3.6.1.9). Catalysed by NAD+ diphosphatase: nudC; nucleoside triphosphate diphosphatase: GII33_06290.
* Nicotinamide D-ribonucleotide <=> NAD+. ATP + Nicotinamide D-ribonucleotide <=> Diphosphate + NAD+ (R00137, EC 2.7.7.18). Catalysed by nicotinate-nucleotide adenylyltransferase: GII33_14500.
* NAD+ => NADP+. ATP + NAD+ <=> ADP + NADP+ (R00104, EC 2.7.1.23). Catalysed by NAD+ kinase: GII33_12605.
* NAD+ => Nicotinamide. NAD+ + Histone N6-acetyl-L-lysine + H2O <=> Nicotinamide + Histone-L-lysine + O-Acetyl-ADP-ribose + H+ (R10633, EC 2.3.1.286). Catalysed by NAD-dependent protein deacetylase/lipoamidase: GII33_08365.
* NAD+ => Nicotinamide. NAD+ + Protein N6-acetyl-L-lysine + H2O <=> Nicotinamide + Protein lysine + O-Acetyl-ADP-ribose + H+ (R10634, EC 2.3.1.286). Catalysed by NAD-dependent protein deacetylase/lipoamidase: GII33_08365.
* NAD+ <=> NADP+. NADPH + NAD+ + H+ <=> NADP+ + NADH + H+ (R13176, EC 7.1.1.1). Catalysed by proton-translocating NAD(P)+ transhydrogenase subunit alpha: GII33_01265, GII33_01270; proton-translocating NAD(P)+ transhydrogenase subunit beta: GII33_01275.
* Nicotinamide-beta-riboside <=> Nicotinamide. Nicotinamide-beta-riboside + Orthophosphate <=> Nicotinamide + alpha-D-Ribose 1-phosphate (R02294, EC 2.4.2.1). Catalysed by purine-nucleoside phosphorylase: deoD.

Compounds on the reference map, across all species
NAD+; NADP+; Pyruvate; Succinate; L-Aspartate; Glycerone phosphate; Fumarate; Nicotinamide; Propanoate; Succinate semialdehyde; Nicotinate; 4-Aminobutanoate; Nicotinamide D-ribonucleotide; Nicotine; Deamino-NAD+; 2,3-Dimethylmaleate; 6-Hydroxynicotinate; (S)-6-Hydroxynicotine; 2,5-Dihydroxypyridine; Nicotinate D-ribonucleotide; 6-Hydroxypseudooxynicotine; Maleic acid; Maleamate; Methylitaconate; 1-Methylnicotinamide; 2-Methyleneglutarate; (R)-6-Hydroxynicotine; 2,6-Dihydroxypyridine; Nicotinamide-beta-riboside; 2,3,6-Trihydroxypyridine; (2R,3S)-2,3-Dimethylmalate; Quinolinate; 6-Oxo-1,4,5,6-tetrahydronicotinate; Nicotinurate; Iminoaspartate; Nicotinate D-ribonucleoside; N1-Methyl-2-pyridone-5-carboxamide; N1-Methyl-4-pyridone-5-carboxamide; 1-Methylpyrrolinium; 2,6-Dihydroxynicotinate; 2,6-Dihydroxypseudooxynicotine; 4-Methylaminobutyrate; 2,6-Dihydroxy-N-methylmyosmine; Blue pigment; 2-Formylglutarate; (R)-Nicotine; (S)-2-(Hydroxymethyl)glutarate; N-Formylmaleamic acid; 4-Oxo-1-(3-pyridyl)-1-butanone; 3-Succinoylpyridine; 6-Hydroxy-3-succinoylpyridine; Pseudooxynicotine; 3,3'-Bipyridine-2,2',5,5',6,6'-hexol; 5-(N-Methyl-4,5-dihydro-1H-pyrrol-2-yl)pyridin-2-ol; N-Methylmyosmine

Modules complete in this genome
* NAD biosynthesis, aspartate => quinolinate => NAD (M00115)

Related pathways
* Citrate cycle (TCA cycle); Alanine, aspartate and glutamate metabolism; Tryptophan metabolism; Pyruvate metabolism; C5-Branched dibasic acid metabolism
